glucagon signaling pathway
Heterocephalus glaber, Rat Genome Database Pathway Ontology annotations

Glucagon signaling responds to low levels of circulating glucose to stimulate its release. The action of glucagon signaling is counter-regulatory to the action of insulin and it plays an essential role in glucose homeostasis.

Identifier: PW:0000676
Parent terms: is a peptide and protein hormone signaling pathway; part of glucose homeostasis pathway
Evidence codes: ISO sequence orthology

Genes annotated directly (5):
- Adcy5 (adenylate cyclase 5): ISO PMID:10894801
- Adcy6 (adenylate cyclase 6): ISO PMID:10894801
- Gcg (glucagon): ISO PMID:16929363
- Gcgr (glucagon receptor): ISO PMID:15687107
- LOC101716905 (guanine nucleotide-binding protein G(s) subunit alpha): ISO PMID:15687107
